# Amino acid metabolism > degradation > branched-chain amino acid > isoleucine > 3-hydroxypropionate dehydrogenase

Organism: Eucalyptus grandis
Source: MapMan bin assignment (PLAZA 5.0)

Genes assigned to this bin (2):
- Eucgr.D00258
- LOC104440683 (probable 3-hydroxyisobutyrate dehydrogenase, mitochondrial)

Identifier: 4.2.7.7.1
Parent bin: Amino acid metabolism > degradation > branched-chain amino acid > isoleucine
